AGORA2 Rudanella lutea DSM 19387: Transport, periplasmatic
Organism: Rudanella lutea DSM 19387
150 reactions.

- meso-2,6-Diaminoheptanedioate [extracellular space] ⇌ meso-2,6-Diaminoheptanedioate [periplasm]. meso-2,6-Diaminoheptanedioate diffusion extracellular to periplasm, no gene assigned.
- meso-2,6-Diaminoheptanedioate [periplasm] + ATP [cytosol] + H2O [cytosol] → meso-2,6-Diaminoheptanedioate [cytosol] + ADP [cytosol] + H+ [cytosol] + phosphate [cytosol]. M-diaminopimelic acid ABC transport, periplasmatic, no gene assigned.
- 2-Hydroxyphenylacetate [extracellular space] ⇌ 2-Hydroxyphenylacetate [periplasm]. 2-Hydroxyphenylacetate diffusion extracellular to periplasm, no gene assigned.
- 2-Hydroxyphenylacetate [periplasm] + H+ [periplasm] ⇌ 2-Hydroxyphenylacetate [cytosol] + H+ [cytosol]. 2-Hydroxyphenylacetate transport in via proton symport reversible, periplasmatic, no gene assigned.
- 3-methyl-2-oxopentanoate [extracellular space] ⇌ 3-methyl-2-oxopentanoate [periplasm]. 3-methyl-2-oxopentanoate diffusion extracellular to periplasm, no gene assigned.
- 3-methyl-2-oxopentanoate [periplasm] + H+ [periplasm] ⇌ 3-methyl-2-oxopentanoate [cytosol] + H+ [cytosol]. 3-Methyl-2-oxopentanoate transport via proton symport reversible, periplasmatic, no gene assigned.
- 4-Aminobenzoate [extracellular space] ⇌ 4-Aminobenzoate [periplasm]. 4-Aminobenzoate diffusion extracellular to periplasm, no gene assigned.
- 4-Aminobenzoate [periplasm] + H+ [periplasm] → 4-Aminobenzoate [cytosol] + H+ [cytosol]. 4-aminobenzoic acid transport via proton symport, periplasmatic, no gene assigned.
- 4-hydroxybenzoate [extracellular space] ⇌ 4-hydroxybenzoate [periplasm]. 4-hydroxybenzoate diffusion extracellular to periplasm, no gene assigned.
- 4-hydroxybenzoate [periplasm] + H+ [periplasm] ⇌ 4-hydroxybenzoate [cytosol] + H+ [cytosol]. 4-Hydroxybenzoate transport via proton symport, periplasmatic, no gene assigned.
- Adenosine [extracellular space] ⇌ Adenosine [periplasm]. Adenosine diffusion extracellular to periplasm, no gene assigned.
- Adenosine [periplasm] + H+ [periplasm] ⇌ Adenosine [cytosol] + H+ [cytosol]. Adenosine Transport Cnt3, periplasmatic, no gene assigned.
- Benzamide [periplasm] + H+ [periplasm] ⇌ Benzamide [cytosol] + H+ [cytosol]. Benzamide transport via proton symport, periplasm, no gene assigned.
- benzoate [cytosol] → benzoate [periplasm]. beta-glucuronidase reaction product export Benzoate, periplasmatic, no gene assigned.
- benzoate [extracellular space] ⇌ benzoate [periplasm]. benzoate diffusion extracellular to periplasm, no gene assigned.
- calcium(2+) [extracellular space] ⇌ calcium(2+) [periplasm]. calcium(2+) diffusion extracellular to periplasm (EC 3.6.3.8), no gene assigned.
- calcium(2+) [periplasm] + H+ [cytosol] → calcium(2+) [cytosol] + H+ [periplasm]. Calcium transport via proton antiport, irreversible, periplasmatic, no gene assigned.
- ATP [cytosol] + Cadmium [cytosol] + H2O [cytosol] → ADP [cytosol] + Cadmium [periplasm] + H+ [cytosol] + phosphate [cytosol]. cadmium transport out via ABC system, periplasmatic, no gene assigned.
- Cadmium [extracellular space] ⇌ Cadmium [periplasm]. Cadmium diffusion extracellular to periplasm, no gene assigned.
- L-cysteinylglycine [extracellular space] ⇌ L-cysteinylglycine [periplasm]. L-cysteinylglycine diffusion extracellular to periplasm, no gene assigned.
- L-cysteinylglycine [periplasm] + 2 H+ [periplasm] → L-cysteinylglycine [cytosol] + 2 H+ [cytosol]. Cys-Gly Transport in via Proton Symport, periplasmatic, no gene assigned.
- Chloride [extracellular space] ⇌ Chloride [periplasm]. Chloride diffusion extracellular to periplasm, no gene assigned.
- Chloride [periplasm] ⇌ Chloride [cytosol]. Major Facilitator(MFS) TCDB:2.A.1.14.6, periplasmatic, no gene assigned.
- CO2 [extracellular space] ⇌ CO2 [periplasm]. carbon dioxide diffusion extracellular to periplasm, no gene assigned.
- CO2 [periplasm] ⇌ CO2 [cytosol]. CO2 Transporter via Diffusion, periplasmatic, no gene assigned.
- Co2+ [extracellular space] ⇌ Co2+ [periplasm]. Co2+ diffusion extracellular to periplasm, no gene assigned.
- Co2+ [cytosol] ⇌ Co2+ [periplasm]. cobalt transport in/out via permease (no H+), periplasmatic, no gene assigned.
- Cu2+ [extracellular space] ⇌ Cu2+ [periplasm]. Cu2+ diffusion extracellular to periplasm, no gene assigned.
- ATP [cytosol] + Cu2+ [periplasm] + H2O [cytosol] → ADP [cytosol] + Cu2+ [cytosol] + H+ [cytosol] + phosphate [cytosol]. Copper transport via ABC system, periplasmatic, no gene assigned.
- ATP [cytosol] + Cu2+ [cytosol] + H2O [cytosol] → ADP [cytosol] + Cu2+ [periplasm] + H+ [cytosol] + phosphate [cytosol]. Copper export via ATPase, periplasmatic, no gene assigned.
- Cytidine [extracellular space] ⇌ Cytidine [periplasm]. Cytidine diffusion extracellular to periplasm, no gene assigned.
- Cytidine [periplasm] + H+ [periplasm] ⇌ Cytidine [cytosol] + H+ [cytosol]. Cytidine Transport in via Proton Symport, Reversible, periplasmatic, no gene assigned.
- Diacetyl [cytosol] + H+ [periplasm] → Diacetyl [periplasm] + H+ [cytosol]. diacetyl transport out via proton antiport, periplasmatic, no gene assigned.
- Diacetyl [extracellular space] ⇌ Diacetyl [periplasm]. Diacetyl diffusion extracellular to periplasm, no gene assigned.
- 2-deoxyadenosine [extracellular space] ⇌ 2-deoxyadenosine [periplasm]. 2-deoxyadenosine diffusion extracellular to periplasm, no gene assigned.
- 2-deoxyadenosine [periplasm] + H+ [periplasm] ⇌ 2-deoxyadenosine [cytosol] + H+ [cytosol]. deoxyadenosine transport in via proton symport reversible, periplasmatic, no gene assigned.
- Deoxycytidine [extracellular space] ⇌ Deoxycytidine [periplasm]. Deoxycytidine diffusion extracellular to periplasm, no gene assigned.
- Deoxycytidine [periplasm] + H+ [periplasm] ⇌ Deoxycytidine [cytosol] + H+ [cytosol]. deoxycytidine transport in via proton symport reversible, periplasmatic, no gene assigned.
- Deoxyguanosine [extracellular space] ⇌ Deoxyguanosine [periplasm]. Deoxyguanosine diffusion extracellular to periplasm, no gene assigned.
- Deoxyguanosine [periplasm] + H+ [periplasm] → Deoxyguanosine [cytosol] + H+ [cytosol]. deoxyguanosine transport in via proton symport, periplasmatic, no gene assigned.
- Deoxyinosine [extracellular space] ⇌ Deoxyinosine [periplasm]. Deoxyinosine diffusion extracellular to periplasm, no gene assigned.
- Deoxyinosine [periplasm] + H+ [periplasm] → Deoxyinosine [cytosol] + H+ [cytosol]. deoxyinosine transport in via proton symport, periplasmatic, no gene assigned.
- Deoxyuridine [extracellular space] ⇌ Deoxyuridine [periplasm]. Deoxyuridine diffusion extracellular to periplasm, no gene assigned.
- Deoxyuridine [periplasm] + H+ [periplasm] → Deoxyuridine [cytosol] + H+ [cytosol]. deoxyuridine transport in via proton symport, periplasmatic, no gene assigned.
- Ethanolamine [extracellular space] ⇌ Ethanolamine [periplasm]. etha[c] diffusion extracellular to periplasm, no gene assigned.
- Ethanolamine [periplasm] + H+ [periplasm] → Ethanolamine [cytosol] + H+ [cytosol]. Ethanolamine transport in via proton symport, periplasmatic, no gene assigned.
- Fe2+ [extracellular space] ⇌ Fe2+ [periplasm]. Fe2+ diffusion extracellular to periplasm, no gene assigned.
- ATP [cytosol] + Fe2+ [periplasm] + H2O [cytosol] → ADP [cytosol] + Fe2+ [cytosol] + H+ [cytosol] + phosphate [cytosol]. iron (II) transport via ABC system, periplasmatic, no gene assigned.
- Fe3+ [extracellular space] ⇌ Fe3+ [periplasm]. Fe3+ diffusion extracellular to periplasm, no gene assigned.
- ATP [cytosol] + Fe3+ [periplasm] + H2O [cytosol] → ADP [cytosol] + Fe3+ [cytosol] + H+ [cytosol] + phosphate [cytosol]. iron (III) transport via ABC system, periplasmatic (EC 3.6.3.30), no gene assigned.
- D-Fructose [extracellular space] ⇌ D-Fructose [periplasm]. D-Fructose diffusion extracellular to periplasm, no gene assigned.
- D-Galactonate [extracellular space] ⇌ D-Galactonate [periplasm]. D-Galactonate diffusion extracellular to periplasm, no gene assigned.
- D-Galactonate [periplasm] + H+ [periplasm] ⇌ D-Galactonate [cytosol] + H+ [cytosol]. D-galactonate transport via proton symport, reversible, periplasmatic, no gene assigned.
- D-Galacturonate [cytosol] + H+ [cytosol] ⇌ D-Galacturonate [periplasm] + H+ [periplasm]. galacturonate transport in via proton symport, periplasmatic, no gene assigned.
- D-Galacturonate [extracellular space] ⇌ D-Galacturonate [periplasm]. D-Galacturonate diffusion extracellular to periplasm, no gene assigned.
- D-Galactose [extracellular space] ⇌ D-Galactose [periplasm]. D-Galactose diffusion extracellular to periplasm, no gene assigned.
- glycolaldehyde [extracellular space] ⇌ glycolaldehyde [periplasm]. glycolaldehyde diffusion extracellular to periplasm, no gene assigned.
- glycolaldehyde [periplasm] ⇌ glycolaldehyde [cytosol]. Glycoaldehydye reversible transport, periplasmatic, no gene assigned.
- D-gluconate [extracellular space] ⇌ D-gluconate [periplasm]. D-gluconate diffusion extracellular to periplasm, no gene assigned.
- D-gluconate [periplasm] + H+ [periplasm] ⇌ D-gluconate [cytosol] + H+ [cytosol]. D-gluconate transport via proton symport, reversible, periplasmatic, no gene assigned.
- D-glucuronate [extracellular space] ⇌ D-glucuronate [periplasm]. D-glucuronate diffusion extracellular to periplasm, no gene assigned.
- D-glucuronate [periplasm] + H+ [periplasm] ⇌ D-glucuronate [cytosol] + H+ [cytosol]. glucuronate transport in via proton symport, periplasmatic, no gene assigned.
- D-glucose [extracellular space] ⇌ D-glucose [periplasm]. D-glucose diffusion extracellular to periplasm, no gene assigned.
- ATP [cytosol] + D-glucose [periplasm] + H2O [cytosol] → ADP [cytosol] + D-glucose [cytosol] + H+ [cytosol] + phosphate [cytosol]. D-glucose transport via ABC system, periplasmatic (EC 3.6.3.17), no gene assigned.
- Glycerol [extracellular space] ⇌ Glycerol [periplasm]. Glycerol diffusion extracellular to periplasm, no gene assigned.
- Glycerol [cytosol] ⇌ Glycerol [periplasm]. Glycerol Transport via Channel, periplasmatic, no gene assigned.
- glycogen, structure 2 (glycogenin-1,6-{7[1,4-Glc], 4[1,4-Glc]}) [extracellular space] ⇌ glycogen, structure 2 (glycogenin-1,6-{7[1,4-Glc], 4[1,4-Glc]}) [periplasm]. glycogen, structure 2 (glycogenin-1,6-{7[1,4-Glc], 4[1,4-Glc]}) diffusion extracellular to periplasm, no gene assigned.
- glycogen, structure 4 (glycogenin-1,6-{2[1,4-Glc], [1,4-Glc]}) [extracellular space] ⇌ glycogen, structure 4 (glycogenin-1,6-{2[1,4-Glc], [1,4-Glc]}) [periplasm]. glycogen, structure 4 (glycogenin-1,6-{2[1,4-Glc], [1,4-Glc]}) diffusion extracellular to periplasm, no gene assigned.
- glycogen, structure 5 (glycogenin-2[1,4-Glc]) [extracellular space] ⇌ glycogen, structure 5 (glycogenin-2[1,4-Glc]) [periplasm]. glycogen, structure 5 (glycogenin-2[1,4-Glc]) diffusion extracellular to periplasm, no gene assigned.
- H2O [extracellular space] ⇌ H2O [periplasm]. Water diffusion extracellular to periplasm, no gene assigned.
- H2O [periplasm] ⇌ H2O [cytosol]. H2O Transport via Diffusion, periplasmatic, no gene assigned.
- Malonate [extracellular space] ⇌ Malonate [periplasm]. Malonate diffusion extracellular to periplasm, no gene assigned.
- Malonate [periplasm] + Sodium [periplasm] ⇌ Malonate [cytosol] + Sodium [cytosol]. Transport of malonate [extraorganism-cytosol](secondary symport), periplasmatic, no gene assigned.
- ATP [cytosol] + H2O [cytosol] + Hg2+ [cytosol] → ADP [cytosol] + H+ [cytosol] + Hg2+ [periplasm] + phosphate [cytosol]. Mercury (Hg+2) ABC transporter, periplasmatic, no gene assigned.
- Hg2+ [extracellular space] ⇌ Hg2+ [periplasm]. Hg2+ diffusion extracellular to periplasm, no gene assigned.
- Hypoxanthine [extracellular space] ⇌ Hypoxanthine [periplasm]. Hypoxanthine diffusion extracellular to periplasm, no gene assigned.
- Hypoxanthine [periplasm] → Hypoxanthine [cytosol]. Hypoxanthine transport irreversible, periplasmatic, no gene assigned.
- H+ [extracellular space] ⇌ H+ [periplasm]. proton diffusion extracellular to periplasm, no gene assigned.
- Inosine [extracellular space] ⇌ Inosine [periplasm]. Inosine diffusion extracellular to periplasm, no gene assigned.
- H+ [periplasm] + Inosine [periplasm] ⇌ H+ [cytosol] + Inosine [cytosol]. Inosine Transport in via Proton Symport, Reversible, periplasmatic, no gene assigned.
- potassium [extracellular space] ⇌ potassium [periplasm]. potassium diffusion extracellular to periplasm, no gene assigned.
- potassium [periplasm] ⇌ potassium [cytosol]. potassium transport via uniport reversible (facilitated diffusion), periplasmatic, no gene assigned.
- Lactulose [extracellular space] ⇌ Lactulose [periplasm]. Lactulose diffusion extracellular to periplasm, no gene assigned.
- D-lactate [extracellular space] ⇌ D-lactate [periplasm]. D-lactate diffusion extracellular to periplasm, no gene assigned.
- H+ [periplasm] + D-lactate [periplasm] ⇌ H+ [cytosol] + D-lactate [cytosol]. D-Lactate Transport via Proton Symport, periplasmatic, no gene assigned.
- Maltose [extracellular space] ⇌ Maltose [periplasm]. Maltose diffusion extracellular to periplasm, no gene assigned.
- ATP [cytosol] + H2O [cytosol] + Maltose [periplasm] → ADP [cytosol] + H+ [cytosol] + Maltose [cytosol] + phosphate [cytosol]. maltose transport via ABC system, periplasmatic (EC 3.6.3.19), no gene assigned.
- L-methionine [extracellular space] ⇌ L-methionine [periplasm]. L-methionine diffusion extracellular to periplasm, no gene assigned.
- ATP [cytosol] + H2O [cytosol] + L-methionine [periplasm] → ADP [cytosol] + H+ [cytosol] + L-methionine [cytosol] + phosphate [cytosol]. L-methionine transport via ABC system, periplasmatic, no gene assigned.
- magnesium [extracellular space] ⇌ magnesium [periplasm]. magnesium diffusion extracellular to periplasm, no gene assigned.
- ATP [cytosol] + H2O [cytosol] + magnesium [periplasm] → ADP [cytosol] + H+ [cytosol] + magnesium [cytosol] + phosphate [cytosol]. magnesium transport via ABC system, periplasmatic, no gene assigned.
- magnesium [cytosol] ⇌ magnesium [periplasm]. magnesium transport in/out via permease (no H+), periplasmatic, no gene assigned.
- Menaquinone 8 [cytosol] ⇌ Menaquinone 8 [periplasm]. Menaquinone Secretion/ Uptake (Menaquinone 8), periplasmatic, no gene assigned.
- Menaquinone 8 [extracellular space] ⇌ Menaquinone 8 [periplasm]. Menaquinone 8 diffusion extracellular to periplasm, no gene assigned.
- Mn2+ [extracellular space] ⇌ Mn2+ [periplasm]. Mn2+ diffusion extracellular to periplasm, no gene assigned.
- H+ [periplasm] + Mn2+ [periplasm] → H+ [cytosol] + Mn2+ [cytosol]. manganese transport in via proton symport, periplasmatic, no gene assigned.
- Nitrous oxide [extracellular space] ⇌ Nitrous oxide [periplasm]. Nitrous oxide diffusion extracellular to periplasm, no gene assigned.
- Nitrogen [extracellular space] ⇌ Nitrogen [periplasm]. Nitrogen diffusion extracellular to periplasm, no gene assigned.
- Sodium [extracellular space] ⇌ Sodium [periplasm]. Sodium diffusion extracellular to periplasm, no gene assigned.
- H+ [cytosol] + Nicotinate [cytosol] ⇌ H+ [periplasm] + Nicotinate [periplasm]. Nicotinic acid transport by proton symport reversible, periplasmatic, no gene assigned.
- Nicotinate [extracellular space] ⇌ Nicotinate [periplasm]. Nicotinate diffusion extracellular to periplasm, no gene assigned.
- H+ [periplasm] + Sodium [cytosol] ⇌ H+ [cytosol] + Sodium [periplasm]. Sodium Proton Antiporter (H:Na Is 1:1), periplasmatic, no gene assigned.
- Ammonium [periplasm] ⇌ Ammonium [cytosol]. Transport of Ammonium ion, periplasmatic, no gene assigned.
- Ammonium [extracellular space] ⇌ Ammonium [periplasm]. Ammonium diffusion extracellular to periplasm, no gene assigned.
- NMN [extracellular space] ⇌ NMN [periplasm]. NMN diffusion extracellular to periplasm, no gene assigned.
- NMN [periplasm] → NMN [cytosol]. NMN permease, periplasmatic, no gene assigned.
- Nitrite [extracellular space] ⇌ Nitrite [periplasm]. Nitrite diffusion extracellular to periplasm, no gene assigned.
- Nitrate [extracellular space] ⇌ Nitrate [periplasm]. Nitrate diffusion extracellular to periplasm, no gene assigned.
- H+ [periplasm] + Nitrate [periplasm] → H+ [cytosol] + Nitrate [cytosol]. nitrate transport in via proton symport, periplasmatic, no gene assigned.
- Nitrite [cytosol] + Nitrate [periplasm] → Nitrite [periplasm] + Nitrate [cytosol]. nitrate transport in via nitrite antiport, periplasmatic, no gene assigned.
- Nitric oxide [extracellular space] ⇌ Nitric oxide [periplasm]. Nitric oxide diffusion extracellular to periplasm, no gene assigned.
- O2 [extracellular space] ⇌ O2 [periplasm]. O2 diffusion extracellular to periplasm, no gene assigned.
- O2 [periplasm] ⇌ O2 [cytosol]. O2 Transport (Diffusion), periplasmatic, no gene assigned.
- Lead [extracellular space] ⇌ Lead [periplasm]. Lead diffusion extracellular to periplasm, no gene assigned.
- ATP [cytosol] + H2O [cytosol] + Lead [cytosol] → ADP [cytosol] + H+ [cytosol] + Lead [periplasm] + phosphate [cytosol]. Lead (Pb+2) ABC transporter, periplasmatic, no gene assigned.
- Protoheme [extracellular space] ⇌ Protoheme [periplasm]. Protoheme diffusion extracellular to periplasm, no gene assigned.
- ATP [cytosol] + H2O [cytosol] + Protoheme [periplasm] → ADP [cytosol] + H+ [cytosol] + Protoheme [cytosol] + phosphate [cytosol]. Heme transport via ABC system, periplasmatic, no gene assigned.
- L-phenylalanine [extracellular space] ⇌ L-phenylalanine [periplasm]. L-phenylalanine diffusion extracellular to periplasm, no gene assigned.
- Pimelate [extracellular space] ⇌ Pimelate [periplasm]. Pimelate diffusion extracellular to periplasm, no gene assigned.
- Pimelate [periplasm] ⇌ Pimelate [cytosol]. pimelate transport via diffusion, reversible, periplasmatic, no gene assigned.
- H+ [periplasm] + phosphate [periplasm] ⇌ H+ [cytosol] + phosphate [cytosol]. Transport of Orthophosphate, periplasmatic, no gene assigned.
- phosphate [extracellular space] ⇌ phosphate [periplasm]. hydrogenphosphate diffusion extracellular to periplasm, no gene assigned.
- H+ [cytosol] + Diphosphate [cytosol] → H+ [periplasm] + Diphosphate [periplasm]. Diphosphate export via proton symport, periplasmatic, no gene assigned.
- Diphosphate [extracellular space] ⇌ Diphosphate [periplasm]. Diphosphate diffusion extracellular to periplasm, no gene assigned.
- Pyridoxamine [extracellular space] ⇌ Pyridoxamine [periplasm]. Pyridoxamine diffusion extracellular to periplasm, no gene assigned.
- ATP [cytosol] + H2O [cytosol] + Pyridoxamine [periplasm] → ADP [cytosol] + H+ [cytosol] + phosphate [cytosol] + Pyridoxamine [cytosol]. Pyridoxamine transport via ECF transporter, periplasmatic, no gene assigned.
- Pyridoxine [extracellular space] ⇌ Pyridoxine [periplasm]. Pyridoxine diffusion extracellular to periplasm, no gene assigned.
- ATP [cytosol] + H2O [cytosol] + Pyridoxine [periplasm] → ADP [cytosol] + H+ [cytosol] + phosphate [cytosol] + Pyridoxine [cytosol]. Pyridoxine transport via ECF transporter, periplasmatic, no gene assigned.
- Pyridoxal [extracellular space] ⇌ Pyridoxal [periplasm]. Pyridoxal diffusion extracellular to periplasm, no gene assigned.
- ATP [cytosol] + H2O [cytosol] + Pyridoxal [periplasm] → ADP [cytosol] + H+ [cytosol] + phosphate [cytosol] + Pyridoxal [cytosol]. Pyridoxal transport via ECF transporter, periplasmatic, no gene assigned.
- L-Rhamnose [extracellular space] ⇌ L-Rhamnose [periplasm]. L-Rhamnose diffusion extracellular to periplasm, no gene assigned.
- H+ [periplasm] + L-Rhamnose [periplasm] ⇌ H+ [cytosol] + L-Rhamnose [cytosol]. L-rhamnose transport via proton symport, periplasmatic, no gene assigned.
- sulfate [extracellular space] ⇌ sulfate [periplasm]. sulfate diffusion extracellular to periplasm, no gene assigned.
- H+ [periplasm] + sulfate [periplasm] ⇌ H+ [cytosol] + sulfate [cytosol]. sulfate transport in via proton symport, periplasmatic, no gene assigned.
- ATP [cytosol] + H2O [cytosol] + sulfate [periplasm] → ADP [cytosol] + H+ [cytosol] + phosphate [cytosol] + sulfate [cytosol]. sulfate transport via ABC system, periplasmatic (EC 3.6.3.25), no gene assigned.
- starch, structure 1 (1,6-{7[1,4-Glc], 4[1,4-Glc]}) [extracellular space] ⇌ starch, structure 1 (1,6-{7[1,4-Glc], 4[1,4-Glc]}) [periplasm]. starch, structure 1 (1,6-{7[1,4-Glc], 4[1,4-Glc]}) diffusion extracellular to periplasm, no gene assigned.
- starch, structure 2 (1,6-{2[1,4-Glc], [1,4-Glc]}) [extracellular space] ⇌ starch, structure 2 (1,6-{2[1,4-Glc], [1,4-Glc]}) [periplasm]. starch, structure 2 (1,6-{2[1,4-Glc], [1,4-Glc]}) diffusion extracellular to periplasm, no gene assigned.
- Succinate [extracellular space] ⇌ Succinate [periplasm]. Succinate diffusion extracellular to periplasm, no gene assigned.
- H+ [periplasm] + Succinate [periplasm] ⇌ H+ [cytosol] + Succinate [cytosol]. succinate transport via proton symport, periplasmatic, no gene assigned.
- Thiamin [extracellular space] ⇌ Thiamin [periplasm]. Thiamin diffusion extracellular to periplasm, no gene assigned.
- ATP [cytosol] + H2O [cytosol] + Thiamin [periplasm] → ADP [cytosol] + H+ [cytosol] + phosphate [cytosol] + Thiamin [cytosol]. thiamine transport via ABC system, periplasmatic, no gene assigned.
- Thymidine [extracellular space] ⇌ Thymidine [periplasm]. Thymidine diffusion extracellular to periplasm, no gene assigned.
- H+ [periplasm] + Thymidine [periplasm] ⇌ H+ [cytosol] + Thymidine [cytosol]. Thymidine Transport in via Proton Symport Reversible, periplasmatic, no gene assigned.
- thiosulfate(2-) [extracellular space] ⇌ thiosulfate(2-) [periplasm]. thiosulfate(2-) diffusion extracellular to periplasm, no gene assigned.
- ATP [cytosol] + H2O [cytosol] + thiosulfate(2-) [periplasm] → ADP [cytosol] + H+ [cytosol] + phosphate [cytosol] + thiosulfate(2-) [cytosol]. thiosulfate transport via ABC system, periplasmatic (EC 3.6.3.25), no gene assigned.
- Tyr-194 of apo-glycogenin protein (primer for glycogen synthesis) [extracellular space] ⇌ Tyr-194 of apo-glycogenin protein (primer for glycogen synthesis) [periplasm]. Tyr-194 of apo-glycogenin protein (primer for glycogen synthesis) diffusion extracellular to periplasm, no gene assigned.
- Uridine [extracellular space] ⇌ Uridine [periplasm]. Uridine diffusion extracellular to periplasm, no gene assigned.
- H+ [periplasm] + Uridine [periplasm] ⇌ H+ [cytosol] + Uridine [cytosol]. Uridine Transport in via Proton Symport Reversible, periplasmatic, no gene assigned.
- Zinc [extracellular space] ⇌ Zinc [periplasm]. Zinc diffusion extracellular to periplasm, no gene assigned.
- ATP [cytosol] + H2O [cytosol] + Zinc [periplasm] → ADP [cytosol] + H+ [cytosol] + phosphate [cytosol] + Zinc [cytosol]. zinc transport via ABC system, periplasmatic (EC 3.6.3.5), no gene assigned.